Chlorocyclohexane and chlorobenzene degradation - Methylobacterium sp. 4-46
KEGG pathway met00361
Organism: Methylobacterium sp. 4-46 (Prokaryotes > Bacteria > Alphaproteobacteria > Methylobacterium)
Projected from a reference pathway through KEGG orthologs, so not all of it need apply to this organism.
Class: Metabolism > Xenobiotics biodegradation and metabolism

Reactions
* 2-Chloromaleylacetate => 2-Maleylacetate. 2-Chloromaleylacetate + NADH <=> 2-Maleylacetate + NAD+ + Cl- (R05355, EC 1.3.1.32). Catalysed by maleylacetate reductase: M446_1960.
* 2,5-Dichloro-carboxymethylenebut-2-en-4-olide => 2,5-Dichloro-4-oxohex-2-enedioate. 2,5-Dichloro-carboxymethylenebut-2-en-4-olide + H2O <=> 2,5-Dichloro-4-oxohex-2-enedioate (R06835, EC 3.1.1.45). Catalysed by carboxymethylenebutenolidase: M446_2042.
* 2,5-Dichloro-4-oxohex-2-enedioate => 2-Chloro-3-oxoadipate. 2,5-Dichloro-4-oxohex-2-enedioate + 2 NADH + 2 H+ <=> 2-Chloro-3-oxoadipate + Hydrochloric acid + 2 NAD+ (R06848, EC 1.3.1.32). Catalysed by maleylacetate reductase: M446_1960.
* Chloroacetic acid => Glycolate. Chloroacetic acid + H2O <=> Glycolate + Hydrochloric acid (R05287, EC 3.8.1.2, 3.8.1.3). Catalysed by 2-haloacid dehalogenase: M446_3414, M446_5307, M446_5721; haloacetate dehalogenase: M446_6061.
* cis-2-Chloro-4-carboxymethylenebut-2-en-1,4-olide => 2-Chloromaleylacetate. cis-2-Chloro-4-carboxymethylenebut-2-en-1,4-olide + H2O <=> 2-Chloromaleylacetate (R05511, EC 3.1.1.45). Catalysed by carboxymethylenebutenolidase: M446_2042.
* trans-4-Carboxymethylenebut-2-en-4-olide => 2-Maleylacetate. trans-4-Carboxymethylenebut-2-en-4-olide + H2O <=> 2-Maleylacetate (R06838, EC 3.1.1.45). Catalysed by carboxymethylenebutenolidase: M446_2042.
* 4-Chlorocatechol => 3-Chloro-cis,cis-muconate. 4-Chlorocatechol + Oxygen <=> 3-Chloro-cis,cis-muconate (R04258, EC 1.13.11.1). Catalysed by catechol 1,2-dioxygenase: M446_1328.
* cis-4-Carboxymethylenebut-2-en-4-olide => 2-Maleylacetate. cis-4-Carboxymethylenebut-2-en-4-olide + H2O <=> 2-Maleylacetate (R03893, EC 3.1.1.45). Catalysed by carboxymethylenebutenolidase: M446_2042.
* 3-Chloro-cis,cis-muconate => Protoanemonin. 3-Chloro-cis,cis-muconate <=> Protoanemonin + Hydrochloric acid + CO2 (R05390, EC 5.5.1.1). Catalysed by muconate cycloisomerase: M446_1329, M446_3635.
* Protoanemonin => cis-Acetylacrylate. Protoanemonin + H2O <=> cis-Acetylacrylate (R05510, EC 3.1.1.45). Catalysed by carboxymethylenebutenolidase: M446_2042.
* 4-Chlorocatechol => 5-Chloro-2-hydroxymuconic semialdehyde. 4-Chlorocatechol + Oxygen <=> 5-Chloro-2-hydroxymuconic semialdehyde (R05406, EC 1.13.11.2). Catalysed by catechol 2,3-dioxygenase: M446_4513.
* Tetrachlorocatechol => Tetrachloro-cis,cis-muconate. Tetrachlorocatechol + Oxygen <=> Tetrachloro-cis,cis-muconate (R09134, EC 1.13.11.1). Catalysed by catechol 1,2-dioxygenase: M446_1328.
* 2,3,5-Trichlorodienelactone => 2,3,5-Trichloromaleylacetate. 2,3,5-Trichlorodienelactone + H2O <=> 2,3,5-Trichloromaleylacetate (R09136, EC 3.1.1.45). Catalysed by carboxymethylenebutenolidase: M446_2042.
* 2,3,5-Trichloromaleylacetate => 2,4-Dichloro-3-oxoadipate. 2,3,5-Trichloromaleylacetate + 2 NADH + 2 H+ <=> 2,4-Dichloro-3-oxoadipate + 2 NAD+ + Hydrochloric acid (R09137, EC 1.3.1.32). Catalysed by maleylacetate reductase: M446_1960.
* 2,3,5-Trichloromaleylacetate => 2,4-Dichloro-3-oxoadipate. 2,3,5-Trichloromaleylacetate + 2 NADPH + 2 H+ <=> 2,4-Dichloro-3-oxoadipate + 2 NADP+ + Hydrochloric acid (R09138, EC 1.3.1.32). Catalysed by maleylacetate reductase: M446_1960.
